Organism: Frigidibacter albus. Proteins placed by automatic annotation (unreviewed entries).

Sub-pathway: GDP-L-fucose from GDP-alpha-D-mannose
Step 2 of 2: GDP-L-fucose synthase (EC 1.1.1.271). Genes: fcl (GS660_19310, A0A6L8VN50)
  GDP-beta-L-fucose + NADP(+) = GDP-4-dehydro-alpha-D-rhamnose + NADPH + H(+) [RHEA:18885]

Pathway: GDP-L-fucose biosynthesis via de novo pathway (nucleotide-sugar biosynthesis) in Frigidibacter albus.
